A KEGG organism pathway
Organism: Anoxybacter fermentans (Prokaryotes > Bacteria > Clostridia > Anoxybacter)
Derived from the reference map by orthology, which does not show that the pathway is active here.
Only part of this genome's gene assignments is listed here.

## Reactions
* Hydrogen selenide => Selenophosphoric acid. ATP + Hydrogen selenide + H2O <=> AMP + Selenophosphoric acid + Orthophosphate (R03595, EC 2.7.9.3). Catalysed by selenide, water dikinase: BBF96_07335.
* L-Seryl-tRNA(Sec) + Selenophosphoric acid => L-Selenocysteinyl-tRNA(Sec). L-Seryl-tRNA(Sec) + Selenophosphoric acid <=> L-Selenocysteinyl-tRNA(Sec) + Orthophosphate (R08219, EC 2.9.1.1). Catalysed by L-seryl-tRNA(Ser) seleniumtransferase: BBF96_07340.

Name of this pathway: Selenocompound metabolism - Anoxybacter fermentans
KEGG pathway aft00450
Class: Metabolism > Metabolism of other amino acids
